Glycerol degradation via glycerol kinase pathway in Nitrobacter winogradskyi Nb-255

Class: Polyol metabolism. Proteins placed by automatic annotation (unreviewed entries).

Sub-pathway: sn-glycerol 3-phosphate from glycerol
Step 1 of 1: glycerol kinase (EC 2.7.1.30). Genes: glpK (Nwi_0281, Q3SVZ3)
  glycerol + ATP = sn-glycerol 3-phosphate + ADP + H(+) [RHEA:21644]
